One subsystem of Gut microbiome atlas model msp_1272, a genome-scale metabolic model of unclassified Muribaculaceae (metagenomic species pangenome msp_1272): 4 reactions.
The model file names no subsystems; reactions are grouped by the subsystem or pathway that their identifiers have in BiGG, VMH, KEGG or MetaCyc, so a group may be only a fragment of its pathway.

1. Carbonic acid hydro-lyase, EC 4.2.1.1
   H+ + H2CO3 <=> H2O + CO2  (cytosol)

2. Ammonia:(acceptor) oxidoreductase, EC 1.7.1.10, 1.7.99.1
   NADH + 2 H+ + Hydroxylamine => H2O + NAD + NH3  (cytosol)

3. Nitrile aminohydrolase, EC 3.5.5.1, 3.5.5.2, 3.5.5.5, 3.5.5.7
   2 H2O + R-CN <=> NH3 + Carboxylic acid  (cytosol)

4. ATP:carbamate phosphotransferase, EC 2.7.2.2
   ADP + Carbamoylphosphate => ATP + H+ + Carbamate  (cytosol)

Subsystem: Nitrogen metabolism